One subsystem of EMBL GEMs Myxococcus stipitatus DSM 14675, a genome-scale metabolic model of Myxococcus stipitatus DSM 14675: 5 reactions and 6 genes.
The model file names no subsystems; reactions are grouped by the subsystem or pathway that their identifiers have in BiGG, VMH, KEGG or MetaCyc, so a group may be only a fragment of its pathway.

1. Nicotinate-mononucleotide adenylyltransferase, EC 6.3.5.1
   ATP + Deamino-NAD+ + L-Glutamine + H2O -> AMP + L-Glutamate + H+ + Nicotinamide adenine dinucleotide + Diphosphate  (cytosol)
   Genes: WP_015348786.1

2. Nicotinamide ribonucleotide phosphohydrolase, EC 3.1.3.5
   H2O + NMN -> Phosphate + N Ribosylnicotinamide C11H15N2O5  (cytosol)
   Genes: WP_015351172.1 or WP_015351382.1 or WP_015351454.1 or WP_044281554.1 or WP_084668146.1

3. Purine nucleoside phosphorylase, EC 2.4.2.1
   Phosphate + N Ribosylnicotinamide C11H15N2O5 <-> H+ + Nicotinamide + Alpha-D-Ribose 1-phosphate  (cytosol)

4. Nicotinate D-ribonucleotide synthase (ATP), EC 2.7.1.173
   ATP + Nicotinate D-ribonucleoside -> ADP + H+ + Nicotinate D-ribonucleotide  (cytosol)
   Genes: WP_015351382.1 or WP_044281554.1 or WP_084668146.1

5. 5'-nucleotidase, EC 3.1.3.5
   H2O + Nicotinate D-ribonucleotide -> Phosphate + Nicotinate D-ribonucleoside  (cytosol)
   Genes: WP_015351172.1 or WP_015351454.1

Genes: WP_015348786.1, WP_015351382.1, WP_044281554.1, WP_084668146.1, WP_015351172.1, WP_015351454.1

Subsystem: NAD Metabolism